RNA biosynthesis > RNA polymerase II-dependent transcription > RNA polymerase-II assembly and nuclear import > assembly factor (RPAP3)
Tarenaya hassleriana, MapMan bin assignment (PLAZA 5.0)

Identifier: 15.3.1.1
Parent bin: RNA biosynthesis > RNA polymerase II-dependent transcription > RNA polymerase-II assembly and nuclear import

Genes assigned to this bin (1):
- THA.LOC104816892
